Phenylalanine metabolism in Lachnospiraceae nov ERR1022308
Subsystem of AGORA2 Lachnospiraceae nov ERR1022308, a genome-scale metabolic model of Lachnospiraceae nov ERR1022308, version 2.01. It holds 10 reactions and 12 genes.
Reactions are grouped by the subsystem they have in other AGORA2 strains.

1. 3-deoxy-D-arabino-heptulosonate 7-phosphate synthetase, EC 4.1.2.15
   D-Erythrose 4-phosphate + H2O + Phosphoenolpyruvate → 2-Dehydro-3-deoxy-D-arabino-heptonate 7-phosphate + phosphate  (cytoplasm)
   Genes: ERR1022308.contigs.RAST.CDS.4685 and unknown gene and ERR1022308.contigs.RAST.CDS.1286

2. 3-dehydroquinate synthase, EC 4.2.3.4
   2-Dehydro-3-deoxy-D-arabino-heptonate 7-phosphate → 3-Dehydroquinate + phosphate  (cytoplasm)
   Genes: ERR1022308.contigs.RAST.CDS.6027

3. 3-dehydroquinate dehydratase, irreversible, EC 4.2.1.10
   3-Dehydroquinate → 3-Dehydroshikimate + H2O  (cytoplasm)
   Genes: ERR1022308.contigs.RAST.CDS.6467

4. shikimate dehydrogenase, EC 1.1.1.25
   3-Dehydroshikimate + H+ + NADPH ⇌ NADP+ + Shikimate  (cytoplasm)
   Genes: ERR1022308.contigs.RAST.CDS.6469

5. shikimate kinase, EC 2.7.1.71
   ATP + Shikimate → ADP + H+ + Shikimate 5-phosphate  (cytoplasm)
   Genes: ERR1022308.contigs.RAST.CDS.6468 or ERR1022308.contigs.RAST.CDS.947

6. 3-phosphoshikimate 1-carboxyvinyltransferase, EC 2.5.1.19
   Phosphoenolpyruvate + Shikimate 5-phosphate ⇌ 5-O-(1-Carboxyvinyl)-3-phosphoshikimate + phosphate  (cytoplasm)
   Genes: ERR1022308.contigs.RAST.CDS.1288

7. chorismate synthase, EC 4.2.3.5
   5-O-(1-Carboxyvinyl)-3-phosphoshikimate → chorismate + phosphate  (cytoplasm)
   Genes: ERR1022308.contigs.RAST.CDS.5181

8. L-arogenate:2-oxoglutarate aminotransferase, EC 2.6.1.57
   L-Arogenate + Oxaloacetate ⇌ L-aspartate + Prephenate  (cytoplasm)
   Genes: ERR1022308.contigs.RAST.CDS.1526

9. prephenate dehydratase, EC 4.2.1.51
   H+ + Prephenate → CO2 + H2O + keto-phenylpyruvate  (cytoplasm)
   Genes: ERR1022308.contigs.RAST.CDS.3861

10. Phenylalanine Transaminase, EC 2.6.1.1, 2.6.1.42, 2.6.1.5, 2.6.1.57, 2.6.1.58, 2.6.1.9
   2-Oxoglutarate + L-phenylalanine ⇌ L-glutamate + keto-phenylpyruvate  (cytoplasm)
   Genes: ERR1022308.contigs.RAST.CDS.1526 or (unknown gene and ERR1022308.contigs.RAST.CDS.1525)